5-phospho-alpha-D-ribose 1-diphosphate biosynthesis in Pannonibacter indicus

Class: Metabolic intermediate biosynthesis. Proteins placed by automatic annotation (unreviewed entries).

Sub-pathway: 5-phospho-alpha-D-ribose 1-diphosphate from D-ribose 5-phosphate (route I)
Step 1 of 1: ribose-phosphate diphosphokinase (EC 2.7.6.1). Genes: prs (Ga0061067_101346, A0A0K6HN04)
  D-ribose 5-phosphate + ATP = 5-phospho-alpha-D-ribose 1-diphosphate + AMP + H(+) [RHEA:15609]

Sub-pathway: 5-phospho-alpha-D-ribose 1-diphosphate from D-ribose 5-phosphate (route II)
Step 3 of 3: ribose 1,5-bisphosphate phosphokinase (EC 2.7.4.23). Genes: phnN (Ga0061067_10630, A0A0K6I053)
  alpha-D-ribose 1,5-bisphosphate + ATP = 5-phospho-alpha-D-ribose 1-diphosphate + ADP [RHEA:20109]

Not placed at a step:
Member: phosphopentomutase (EC 5.4.2.7). Genes: deoB (Ga0061067_10343, A0A0K6HTP0)
  2-deoxy-alpha-D-ribose 1-phosphate = 2-deoxy-D-ribose 5-phosphate [RHEA:27658]
  alpha-D-ribose 1-phosphate = D-ribose 5-phosphate [RHEA:18793]
